Organism: Penicillium brasilianum. Proteins placed by automatic annotation (unreviewed entries).

Other members. Genes: PMG11_01065 (A0A0F7TE19), PMG11_01100 (A0A0F7TIG6), PMG11_01991 (A0A0F7TL53), PMG11_06281 (A0A0F7TLF6), PMG11_05612 (A0A0F7TN97), PMG11_08014 (A0A0F7TRN8), PMG11_06866 (A0A0F7TRY8), PMG11_06976 (A0A0F7TSB1), PMG11_07433 (A0A0F7TUJ3), PMG11_08195 (A0A0F7TUT0), PMG11_08097 (A0A0F7TWQ9), PMG11_09241 (A0A0F7TXM2), PMG11_09338 (A0A0F7TXU8), PMG11_09314 (A0A0F7U0E6), PMG11_10848 (A0A0F7U4K8), PMG11_03599 (A0A0F7VAI8), PMG11_04016 (A0A0F7VIL1)

Pathway: protein ubiquitination (protein modification) in Penicillium brasilianum.
